Organism: Nocardioides piscis. Proteins placed by automatic annotation (unreviewed entries).

Other members. Genes: G7071_00755 (A0A6G7YBA3)

Pathway: phosphatidylethanolamine biosynthesis (phospholipid metabolism) in Nocardioides piscis.
